Amino acid metabolism > biosynthesis > serine family > non-photorespiratory serine > phosphoglycerate dehydrogenase
Gossypium hirsutum, MapMan bin assignment (PLAZA 5.0)

Identifier: 4.1.4.1.1
Parent bin: Amino acid metabolism > biosynthesis > serine family > non-photorespiratory serine

Genes assigned to this bin (8):
Gohir.D13G042000 Gohir.A13G043500 Gohir.D12G022800 Gohir.A04G119500 Gohir.D06G019100 Gohir.A12G022400 Gohir.D04G161100 Gohir.A06G021600
